Tyrosine metabolism - Thermoflavifilum sp.
KEGG pathway theo00350
Organism: Thermoflavifilum sp. (Prokaryotes > Bacteria > Bacteroidota > Thermoflavifilum)
Projected from a reference pathway through KEGG orthologs, so not all of it need apply to this organism.
Class: Metabolism > Amino acid metabolism

Reactions:
L-Tyrosine <=> 3-(4-Hydroxyphenyl)pyruvate. L-Tyrosine + 2-Oxoglutarate <=> 3-(4-Hydroxyphenyl)pyruvate + L-Glutamate (R00734, EC 2.6.1.1, 2.6.1.9). Catalysed by aspartate aminotransferase: IMW88_07770, IMW88_09555; histidinol-phosphate aminotransferase: hisC (IMW88_00835).
Succinate semialdehyde => Succinate. Succinate semialdehyde + NAD+ + H2O <=> Succinate + NADH + H+ (R00713, EC 1.2.1.16). Catalysed by succinate-semialdehyde dehydrogenase / glutarate-semialdehyde dehydrogenase: IMW88_09180.
Succinate semialdehyde => Succinate. Succinate semialdehyde + NADP+ + H2O <=> Succinate + NADPH + H+ (R00714, EC 1.2.1.16, 1.2.1.79). Catalysed by succinate-semialdehyde dehydrogenase / glutarate-semialdehyde dehydrogenase: IMW88_09180.
3,4-Dihydroxyphenylethyleneglycol <=> 3,4-Dihydroxymandelaldehyde. 3,4-Dihydroxyphenylethyleneglycol + NAD+ <=> 3,4-Dihydroxymandelaldehyde + NADH + H+ (R04880, EC 1.1.1.1). Catalysed by alcohol dehydrogenase, propanol-preferring: IMW88_02540.
